One subsystem of 2016507.3 (emmamglass/ProbioticsAndWomensHealth), a genome-scale metabolic model of Enemella dayhoffiae: 19 reactions and 29 genes.
The model file names no subsystems; reactions are grouped by the subsystem or pathway that their identifiers have in BiGG, VMH, KEGG or MetaCyc, so a group may be only a fragment of its pathway.
Identifiers like rru:Rru_A2297 are KEGG genes, often of other species, which seem to stand in for this genome's matching genes.

1. Ribokinase, EC 2.7.1.15
   D-Ribose + ATP <=> ADP + H+ + ribose-5-phosphate  (cytosol)
   Genes: rru:Rru_A2297 or plap:EAO79_18245

2. 5-phosphoribose pyrophosphorylase, EC 2.7.6.1
   ATP + ribose-5-phosphate <=> PRPP + AMP + H+  (cytosol)
   Genes: mik:FOE78_21840 or rain:Rai3103_10675

3. 5-phosphoribose isomerase, EC 5.3.1.6
   ribose-5-phosphate <=> D-Ribulose5-phosphate  (cytosol)
   Genes: sth:STH2337 or dfg:B0537_15720

4. Phosphogluconate Dehydrogenase (Decarboxylating), EC 1.1.1.351, 1.1.1.44
   6-Phospho-D-gluconate + NADP <=> D-Ribulose5-phosphate + NADPH + CO2  (cytosol)
   Genes: snu:SPNA45_01674 or mkr:MKOR_00050 or kfv:AS188_15135

5. Erythrose-4-Phosphate Epimerase, EC 5.1.3.1
   D-Ribulose5-phosphate <=> D-Xylulose5-phosphate  (cytosol)
   Genes: tez:BKM78_00825

6. Transketolase, EC 2.2.1.1
   D-Xylulose5-phosphate + alpha-D-Ribose 5-phosphate <=> Glyceraldehyde3-phosphate + Sedoheptulose7-phosphate  (cytosol)
   Genes: apv:Apar_0129 or micg:GJV80_03240

7. D-Fructose 6-phosphate:D-glyceraldehyde-3-phosphate glycolaldehyde transferase, EC 2.2.1.1
   D-Xylulose5-phosphate + D-Erythrose4-phosphate <=> 6-O-phosphonato-beta-D-fructofuranose + Glyceraldehyde3-phosphate  (cytosol)
   Genes: apv:Apar_0129 or micg:GJV80_03240

8. Transaldolase, EC 2.2.1.2
   Glyceraldehyde3-phosphate + Sedoheptulose7-phosphate <=> D-fructose-6-phosphate + D-Erythrose4-phosphate  (cytosol)
   Genes: mph:MLP_14260

9. 2-Dehydro-3-Deoxy-D-Gluconate-6-Phosphate D-Glyceraldehyde-3-Phosphate-Lyase, EC 4.1.2.-, 4.1.2.14
   2-Keto-3-deoxy-6-phosphogluconate <=> Pyruvate + Glyceraldehyde3-phosphate  (cytosol)
   Genes: aru:ASPU41_04150

10. 2-Deoxy-D-Ribose-5-Phosphate Acetaldehyde-Lyase (D-Glyceraldehyde-3-Phosphate-Forming), EC 4.1.2.4
   deoxyribose-5-phosphate <=> Acetaldehyde + Glyceraldehyde3-phosphate  (cytosol)
   Genes: eke:EK0264_08695

11. D-Xylulose 5-Phosphate D-Glyceraldehyde-3-Phosphate-Lyase (Adding Phosphate; Acetyl-Phosphate-Forming), EC 4.1.2.22, 4.1.2.9
   Phosphate + D-Xylulose5-phosphate => H2O + Glyceraldehyde3-phosphate + Acetylphosphate  (cytosol)
   Genes: oek:FFI11_008950

12. Deoxyribokinase, EC 2.7.1.15
   deoxyribose-5-phosphate + ADP + H+ <=> Thyminose + ATP  (cytosol)
   Genes: rru:Rru_A2297 or plap:EAO79_18245

13. ATP:2-dehydro-3-deoxy-D-gluconate 6-phosphotransferase, EC 2.7.1.45
   ATP + 2-keto-3-deoxygluconate <=> 2-Dehydro-3-deoxy-D-galactonate 6-phosphate + ADP + H+  (cytosol)
   Genes: aru:ASPU41_04155

14. Phosphoglucomutase, EC 5.4.2.2, 5.4.2.7
   Ribose 1-phosphate <=> alpha-D-Ribose 5-phosphate  (cytosol)
   Genes: pac:PPA1105 or salx:SALLE_v1c03860

15. ATP:(R)-glycerate 2-phosphotransferase, EC 2.7.1.-, 2.7.1.165, 2.7.1.31
   ATP + Glycerate <=> ADP + H+ + 2-Phospho-D-glycerate  (cytosol)
   Genes: mph:MLP_42060 or mik:FOE78_12315

16. D-glucose:ubiquinone oxidoreductase, EC 1.1.5.2
   Q + ALPHA-D-GLUCOSE <=> Gluconolactone + QH2  (cytosol)
   Genes: tth:TT_C0202 or rba:RB10127

17. 6-phosphoglucose dehydrogenase, EC 1.1.1.49
   NADP + beta-D-Glucose 6-phosphate <=> NADPH + H+ + 6-phospho-D-glucono-1-5-lactone  (cytosol)
   Genes: micg:GJV80_03225

18. 6-Phosphogluconolactonase, EC 3.1.1.31
   6-phospho-D-glucono-1-5-lactone + H2O <=> H+ + 6-Phospho-D-gluconate  (cytosol)
   Genes: noh:G5V57_17520 or scc:Spico_0154 or prv:G7070_12910 or nml:Namu_1974

19. Gluconokinase, EC 2.7.1.12
   GLCN + ATP <=> ADP + H+ + 6-Phospho-D-gluconate  (cytosol)
   Genes: pbo:PACID_12640

Subsystem: Pentose phosphate pathway